Organism: Gossypium arboreum
Source: PlantGSEA

Genes (1):
Cotton_A_10258

Gene set: GLYCOSYLTRANSFERASES_GT76
GT76 GlycosylTransferases
